Organism: Helianthus annuus
Source: MapMan bin assignment (PLAZA 5.0)

Genes assigned to this bin (1):
- HanXRQChr11g0330441

MapMan bin: Phytohormone action > signalling peptides > NCRP (non-cysteine-rich-peptide) category > CLE-TDIF-peptide activity > TDIF-precursor polypeptide
Identifier: 11.10.1.9.1
Parent bin: Phytohormone action > signalling peptides > NCRP (non-cysteine-rich-peptide) category > CLE-TDIF-peptide activity
